Pathway: Insulin secretion - Eptesicus fuscus (big brown bat)
KEGG pathway efus04911
Organism: Eptesicus fuscus (big brown bat) (Eukaryotes > Animals > Mammals > Chiroptera)
Genes are placed on KEGG's reference pathway by orthology. The organism may not use every step.
Class: Organismal Systems > Endocrine system

## Interactions and regulation (reference wiring, genes placed by orthology)
* Key: -> activation, -| inhibition, => induced expression, =| repressed expression, --- binding, -+- dissociation, ..> indirect effect, -/- lost interaction, ... state change.
* ATP -| TRPM4; ABCC8
* Calcium cation -> CAMK2G group (CAMK2G, CAMK2A, CAMK2D, CAMK2B)
* GCG -> GLP1R
* GLP1R -> GNAS/103285922 [GNAS]
* GNAS/103285922 [GNAS] -> ADCY1 group (ADCY1, ADCY2, ADCY3, ADCY4, ADCY5, ADCY6, ADCY7, ADCY8, ADCY9)
* ADCY1 group -> 3',5'-Cyclic AMP
* 3',5'-Cyclic AMP -> PRKACB/PRKACA; RAPGEF4
* PRKACB/PRKACA -> CREB1 group (CREB1, ATF2, ATF4, CREB3, CREB3L1, CREB3L2, CREB3L3, CREB3L4, CREB5, ATF6B); CACNA1C group (CACNA1C, CACNA1D, CACNA1F, CACNA1S); PDX1; ITPR3
* PRKACB/PRKACA -| ABCC8
* PDX1 => INS
* CREB1 group => INS
* RAPGEF4 -> the complex of RIMS2 + PCLO; RYR2
* RAPGEF4 -| ABCC8
* the complex of RIMS2 + PCLO -> RAB3A
* GIP -> GPR119
* GPR119 -> GNAS/103285922 [GNAS]
* ADCYAP1 -> ADCYAP1R1
* ADCYAP1R1 -> GNAS/103285922 [GNAS]; GNA11/129147180 [GNAQ]
* GNA11/129147180 [GNAQ] -> PLCB1 group (PLCB1, PLCB4, PLCB2, PLCB3)
* PLCB1 group -> D-myo-Inositol 1,4,5-trisphosphate; Diacylglycerol
* D-myo-Inositol 1,4,5-trisphosphate -> ITPR3
* Diacylglycerol -> PRKCA/PRKCB/PRKCG
* CCK -> CCKAR
* CCKAR -> GNA11/129147180 [GNAQ]
* Acetylcholine -> CHRM3
* CHRM3 -> GNA11/129147180 [GNAQ]
* Fatty acid -> FFAR1
* FFAR1 -> GNA11/129147180 [GNAQ]

## Genes
* FXYD2 (103293823): sodium/potassium-transporting ATPase subunit gamma isoform X2 [K01538]
* ATP1A1 (103291225): sodium/potassium-transporting ATPase subunit alpha-1 [K01539; EC 7.2.2.13]
* 103297531: sodium/potassium-transporting ATPase subunit alpha-2 [K01539; EC 7.2.2.13]
* ATP1A4 (103297573): sodium/potassium-transporting ATPase subunit alpha-4 [K01539; EC 7.2.2.13]
* ATP1B3 (103296000): sodium/potassium-transporting ATPase subunit beta-3 isoform X1 [K01540]
* ATP1B1 (103296573): sodium/potassium-transporting ATPase subunit beta-1 [K01540]
* ATP1B2 (103296898): sodium/potassium-transporting ATPase subunit beta-2 [K01540]
* ATP1B4 (103299284): protein ATP1B4 isoform X1 [K01540]
* PRKCA (103293119): protein kinase C alpha type isoform X1 [K02677; EC 2.7.11.13]
* CHRM3 (103293522): muscarinic acetylcholine receptor M3 [K04131]
* CCKAR (103284886): cholecystokinin receptor type A [K04194]
* FFAR1 (103284501): free fatty acid receptor 1 [K04325]
* PRKACB (103284158): cAMP-dependent protein kinase catalytic subunit beta [K04345; EC 2.7.11.11]
* PRKACA (103300989): cAMP-dependent protein kinase catalytic subunit alpha isoform X2 [K04345; EC 2.7.11.11]
* RAPGEF4 (103283310): rap guanine nucleotide exchange factor 4 isoform X1 [K04351]
* ATF4 (103288848): cyclic AMP-dependent transcription factor ATF-4 [K04374]
* ATF2 (103283488): cyclic AMP-dependent transcription factor ATF-2 [K04450]
* CAMK2G (103289578): calcium/calmodulin-dependent protein kinase type II subunit gamma isoform X1 [K04515; EC 2.7.11.17]
* CAMK2A (103295749): calcium/calmodulin-dependent protein kinase type II subunit alpha [K04515; EC 2.7.11.17]
* CAMK2D (103298154): calcium/calmodulin-dependent protein kinase type II subunit delta isoform X1 [K04515; EC 2.7.11.17]
* CAMK2B (103303624): calcium/calmodulin-dependent protein kinase type II subunit beta [K04515; EC 2.7.11.17]
* INS (103303257): insulin [K04526]
* STX1A (103286043): syntaxin-1A isoform X2 [K04560]
* GLP1R (103295558): glucagon-like peptide 1 receptor [K04581]
* ADCYAP1R1 (103291457): pituitary adenylate cyclase-activating polypeptide type I receptor isoform X2 [K04587]
* GNAS (103285782): guanine nucleotide-binding protein G(s) subunit alpha isoform X4 [K04632]
* 103285922: neuroendocrine secretory protein 55-like [K04632]
* 129147180: guanine nucleotide-binding protein G(q) subunit alpha [K04634]
* GNA11 (103294255): guanine nucleotide-binding protein subunit alpha-11 isoform X1 [K04635]
* CACNA1C (103296724): voltage-dependent L-type calcium channel subunit alpha-1C [K04850]
* CACNA1D (103290420): voltage-dependent L-type calcium channel subunit alpha-1D isoform X1 [K04851]
* CACNA1F (103301304): voltage-dependent L-type calcium channel subunit alpha-1F isoform X1 [K04853]
* CACNA1S (103303711): voltage-dependent L-type calcium channel subunit alpha-1S [K04857]
* KCNMA1 (103289441): potassium large conductance calcium-activated channel subfamily M alpha member 1 [K04936]
* KCNMB1 (103291560): potassium large conductance calcium-activated channel subfamily M beta member 1 [K04937]
* KCNMB2 (103286745): potassium large conductance calcium-activated channel subfamily M beta member 2 [K04938]
* KCNMB3 (103286748): potassium large conductance calcium-activated channel subfamily M beta member 3 [K04939]
* KCNMB4 (103298775): potassium large conductance calcium-activated channel subfamily M beta member 4 [K04941]
* KCNN1 (103299554): potassium intermediate/small conductance calcium-activated channel subfamily N member 1 [K04942]
* KCNN2 (103288714): potassium intermediate/small conductance calcium-activated channel subfamily N member 2 [K04943]
* KCNN3 (103298917): potassium intermediate/small conductance calcium-activated channel subfamily N member 3 [K04944]
* KCNN4 (103301412): potassium intermediate/small conductance calcium-activated channel subfamily N member 4 [K04945]
* ITPR3 (103303043): inositol 1,4,5-trisphosphate receptor type 3 [K04960]
* RYR2 (103293520): ryanodine receptor 2 [K04962]
* TRPM4 (103297772): transient receptor potential cation channel subfamily M member 4 [K04979]
* KCNJ11 (103292742): potassium inwardly-rectifying channel subfamily J member 11 [K05004]
* ABCC8 (103292741): ATP-binding cassette subfamily C (CFTR/MRP) member 8 [K05032]
* CCK (103297917): cholecystokinin [K05226]
* GIP (103297172): gastric inhibitory polypeptide [K05258]
* GCG (103283370): pro-glucagon [K05259]
* ADCYAP1 (103303063): pituitary adenylate cyclase-activating polypeptide [K05262]
* PLCB1 (103285666): 1-phosphatidylinositol 4,5-bisphosphate phosphodiesterase beta-1 [K05858; EC 3.1.4.11]
* PLCB4 (103285667): 1-phosphatidylinositol 4,5-bisphosphate phosphodiesterase beta-4 [K05858; EC 3.1.4.11]
* PLCB2 (103287505): LOW QUALITY PROTEIN: 1-phosphatidylinositol 4,5-bisphosphate phosphodiesterase beta-2 [K05858; EC 3.1.4.11]
* PLCB3 (103302044): 1-phosphatidylinositol 4,5-bisphosphate phosphodiesterase beta-3 [K05858; EC 3.1.4.11]
* CREB1 (103289363): cyclic AMP-responsive element-binding protein 1 isoform X1 [K05870]
* SLC2A1 (103294834): solute carrier family 2, facilitated glucose transporter member 1 isoform X2 [K07299]
* SLC2A2 (103286732): MFS transporter, SP family, solute carrier family 2 (facilitated glucose transporter), member 2 [K07593]
* PDX1 (103296749): insulin promoter factor 1 [K07594]
* RAB3A (103299548): ras-related protein Rab-3A isoform X1 [K07882]
* ADCY1 (103303616): adenylate cyclase type 1 [K08041; EC 4.6.1.1]
* ADCY2 (103305103): adenylate cyclase type 2 [K08042; EC 4.6.1.1]
* ADCY3 (103305553): adenylate cyclase type 3 [K08043; EC 4.6.1.1]
* ADCY4 (103301470): adenylate cyclase type 4 [K08044; EC 4.6.1.1]
* ADCY5 (103298761): adenylate cyclase type 5 [K08045; EC 4.6.1.1]
* ADCY6 (103285248): adenylate cyclase type 6 isoform X1 [K08046; EC 4.6.1.1]
* ADCY7 (103295862): adenylate cyclase type 7 [K08047; EC 4.6.1.1]
* ADCY8 (103302409): adenylate cyclase type 8 [K08048; EC 4.6.1.1]
* ADCY9 (103286155): adenylate cyclase type 9 isoform X1 [K08049; EC 4.6.1.1]
* GPR119 (103297206): glucose-dependent insulinotropic receptor [K08424]
* CREB5 (103291632): cyclic AMP-responsive element-binding protein 5 [K09047]
* CREB3 (103286442): cyclic AMP-responsive element-binding protein 3 isoform X1 [K09048]
* CREB3L1 (103290849): cyclic AMP-responsive element-binding protein 3-like protein 1 [K09048]
* CREB3L2 (103294106): cyclic AMP-responsive element-binding protein 3-like protein 2 [K09048]
* CREB3L3 (103294228): cyclic AMP-responsive element-binding protein 3-like protein 3 [K09048]
* CREB3L4 (103298930): cyclic AMP-responsive element-binding protein 3-like protein 4 [K09048]
* ATF6B (103300452): cyclic AMP-dependent transcription factor ATF-6 beta [K09049]
* GCK (103303605): hexokinase-4 isoform X1 [K12407; EC 2.7.1.2]
* VAMP2 (103296878): vesicle-associated membrane protein 2 isoform X2 [K13504]
* RIMS2 (103292294): regulating synaptic membrane exocytosis protein 2 isoform X8 [K15297]
* PCLO (103294789): protein piccolo [K16882]
* SNAP25 (103285673): synaptosomal-associated protein 25 [K18211]
* PRKCB (103296210): protein kinase C beta type isoform X1 [K19662; EC 2.7.11.13]
* PRKCG (103303678): protein kinase C gamma type [K19663; EC 2.7.11.13]
